L-histidine biosynthesis in Helicobacter winghamensis

Class: Amino-acid biosynthesis. Proteins placed by automatic annotation (unreviewed entries).

Sub-pathway: L-histidine from 5-phospho-alpha-D-ribose 1-diphosphate
Step 1 of 9: ATP phosphoribosyltransferase (EC 2.4.2.17). Genes: hisG (BCM31_02580, A0A2N3PJ12)
  1-(5-phospho-beta-D-ribosyl)-ATP + diphosphate = 5-phospho-alpha-D-ribose 1-diphosphate + ATP [RHEA:18473]
Step 3 of 9: phosphoribosyl-AMP cyclohydrolase (EC 3.5.4.19); phosphoribosyl-ATP diphosphatase (EC 3.6.1.31). Genes: hisI (BCM31_07075, A0A2N3PJU1)
  1-(5-phospho-beta-D-ribosyl)-5'-AMP + H2O = 1-(5-phospho-beta-D-ribosyl)-5-[(5-phospho-beta-D-ribosylamino)methylideneamino]imidazole-4-carboxamide [RHEA:20049]
  1-(5-phospho-beta-D-ribosyl)-ATP + H2O = 1-(5-phospho-beta-D-ribosyl)-5'-AMP + diphosphate + H(+) [RHEA:22828]
Step 4 of 9: 1-(5-phosphoribosyl)-5-[(5-phosphoribosylamino)methylideneamino]imidazole-4-carboxamide isomerase (EC 5.3.1.16). Genes: hisA (BCM31_03940, A0A2N3PIJ7)
  1-(5-phospho-beta-D-ribosyl)-5-[(5-phospho-beta-D-ribosylamino)methylideneamino]imidazole-4-carboxamide = 5-[(5-phospho-1-deoxy-D-ribulos-1-ylimino)methylamino]-1-(5-phospho-beta-D-ribosyl)imidazole-4-carboxamide [RHEA:15469]
Step 5 of 9: imidazole glycerol-phosphate synthase (EC 4.3.2.10). Genes: hisF (BCM31_08305, A0A2N3PHS2)
  5-[(5-phospho-1-deoxy-D-ribulos-1-ylimino)methylamino]-1-(5-phospho-beta-D-ribosyl)imidazole-4-carboxamide + L-glutamine = D-erythro-1-(imidazol-4-yl)glycerol 3-phosphate + 5-amino-1-(5-phospho-beta-D-ribosyl)imidazole-4-carboxamide + L-glutamate + H(+) [RHEA:24793]
Step 5 of 9: imidazole glycerol-phosphate synthase (EC 4.3.2.10); glutaminase (EC 3.5.1.2). Genes: hisH (BCM31_03935, A0A2N3PII8)
  5-[(5-phospho-1-deoxy-D-ribulos-1-ylimino)methylamino]-1-(5-phospho-beta-D-ribosyl)imidazole-4-carboxamide + L-glutamine = D-erythro-1-(imidazol-4-yl)glycerol 3-phosphate + 5-amino-1-(5-phospho-beta-D-ribosyl)imidazole-4-carboxamide + L-glutamate + H(+) [RHEA:24793]
  L-glutamine + H2O = L-glutamate + NH4(+) [RHEA:15889]
Step 6 of 9: imidazoleglycerol-phosphate dehydratase (EC 4.2.1.19). Genes: hisB (BCM31_00430, A0A2N3PHZ2)
  D-erythro-1-(imidazol-4-yl)glycerol 3-phosphate = 3-(imidazol-4-yl)-2-oxopropyl phosphate + H2O [RHEA:11040]
Step 7 of 9: histidinol-phosphate transaminase (EC 2.6.1.9). Genes: hisC (BCM31_02650, A0A2N3PIY5)
  L-histidinol phosphate + 2-oxoglutarate = 3-(imidazol-4-yl)-2-oxopropyl phosphate + L-glutamate [RHEA:23744]
Step 8 of 9: histidinol-phosphatase (EC 3.1.3.15). Genes: BCM31_04340 (A0A2N3PKM3)
  L-histidinol phosphate + H2O = L-histidinol + phosphate [RHEA:14465]
Step 9 of 9: histidinol dehydrogenase (EC 1.1.1.23). Genes: hisD (BCM31_07135, A0A2N3PJS3)
  L-histidinol + 2 NAD(+) + H2O = L-histidine + 2 NADH + 3 H(+) [RHEA:20641]
